Organism: Citrus clementina
Source: PlantRegMap
Method: promoter scan with the factor's binding motif, no further support

Genes with the motif in their promoter (268):
Ciclev10000028m.g, Ciclev10000433m.g, Ciclev10000680m.g, Ciclev10000719m.g, Ciclev10000819m.g, Ciclev10000921m.g, Ciclev10000986m.g, Ciclev10001050m.g, Ciclev10001086m.g, Ciclev10001147m.g, Ciclev10001283m.g, Ciclev10002024m.g, Ciclev10002312m.g, Ciclev10002417m.g, Ciclev10002566m.g, Ciclev10002663m.g, Ciclev10002700m.g, Ciclev10002707m.g, Ciclev10002756m.g, Ciclev10002794m.g, Ciclev10002836m.g, Ciclev10003011m.g, Ciclev10003057m.g, Ciclev10003401m.g, Ciclev10003434m.g,
Ciclev10003792m.g, Ciclev10003924m.g, Ciclev10003960m.g, Ciclev10004000m.g, Ciclev10004037m.g, Ciclev10004317m.g, Ciclev10004753m.g, Ciclev10004905m.g, Ciclev10004917m.g, Ciclev10004973m.g, Ciclev10005026m.g, Ciclev10005080m.g, Ciclev10005297m.g, Ciclev10005521m.g, Ciclev10005583m.g, Ciclev10005714m.g, Ciclev10005980m.g, Ciclev10006010m.g, Ciclev10006192m.g, Ciclev10006385m.g, Ciclev10006428m.g, Ciclev10006487m.g, Ciclev10006597m.g, Ciclev10006717m.g, Ciclev10006890m.g,
Ciclev10006974m.g, Ciclev10007209m.g, Ciclev10007315m.g, Ciclev10007383m.g, Ciclev10007535m.g, Ciclev10007644m.g, Ciclev10008033m.g, Ciclev10008222m.g, Ciclev10008229m.g, Ciclev10008249m.g, Ciclev10008258m.g, Ciclev10008372m.g, Ciclev10008497m.g, Ciclev10008501m.g, Ciclev10008503m.g, Ciclev10008694m.g, Ciclev10008731m.g, Ciclev10009255m.g, Ciclev10009269m.g, Ciclev10009612m.g, Ciclev10009711m.g, Ciclev10009861m.g, Ciclev10009995m.g, Ciclev10010061m.g, Ciclev10010237m.g,
Ciclev10010250m.g, Ciclev10010288m.g, Ciclev10010444m.g, Ciclev10010546m.g, Ciclev10010553m.g, Ciclev10010564m.g, Ciclev10010689m.g, Ciclev10010752m.g, Ciclev10010810m.g, Ciclev10010814m.g, Ciclev10010920m.g, Ciclev10010943m.g, Ciclev10010972m.g, Ciclev10011316m.g, Ciclev10011514m.g, Ciclev10011537m.g, Ciclev10011834m.g, Ciclev10012095m.g, Ciclev10012128m.g, Ciclev10012588m.g, Ciclev10012798m.g, Ciclev10012862m.g, Ciclev10013007m.g, Ciclev10013209m.g, Ciclev10013278m.g,
Ciclev10013503m.g, Ciclev10013661m.g, Ciclev10013676m.g, Ciclev10013830m.g, Ciclev10013907m.g, Ciclev10014010m.g, Ciclev10014085m.g, Ciclev10014162m.g, Ciclev10014280m.g, Ciclev10014314m.g, Ciclev10014449m.g, Ciclev10014459m.g, Ciclev10014510m.g, Ciclev10014533m.g, Ciclev10015096m.g, Ciclev10015171m.g, Ciclev10015369m.g, Ciclev10015394m.g, Ciclev10015632m.g, Ciclev10015715m.g, Ciclev10016066m.g, Ciclev10016067m.g, Ciclev10016242m.g, Ciclev10016252m.g, Ciclev10016365m.g,
Ciclev10017047m.g, Ciclev10017594m.g, Ciclev10017614m.g, Ciclev10017772m.g, Ciclev10017787m.g, Ciclev10017870m.g, Ciclev10017876m.g, Ciclev10017909m.g, Ciclev10017920m.g, Ciclev10018105m.g, Ciclev10018142m.g, Ciclev10018260m.g, Ciclev10018525m.g, Ciclev10018540m.g, Ciclev10018842m.g, Ciclev10018930m.g, Ciclev10019237m.g, Ciclev10019406m.g, Ciclev10019532m.g, Ciclev10019568m.g, Ciclev10019700m.g, Ciclev10019791m.g, Ciclev10020030m.g, Ciclev10020042m.g, Ciclev10020258m.g,
Ciclev10020430m.g, Ciclev10020504m.g, Ciclev10020624m.g, Ciclev10020644m.g, Ciclev10020645m.g, Ciclev10020840m.g, Ciclev10020843m.g, Ciclev10021082m.g, Ciclev10021217m.g, Ciclev10021289m.g, Ciclev10021354m.g, Ciclev10021487m.g, Ciclev10021875m.g, Ciclev10021889m.g, Ciclev10021927m.g, Ciclev10021998m.g, Ciclev10022019m.g, Ciclev10022382m.g, Ciclev10022502m.g, Ciclev10022509m.g, Ciclev10022544m.g, Ciclev10022867m.g, Ciclev10022892m.g, Ciclev10023352m.g, Ciclev10023364m.g,
Ciclev10023457m.g, Ciclev10023464m.g, Ciclev10023623m.g, Ciclev10023680m.g, Ciclev10023920m.g, Ciclev10023957m.g, Ciclev10024028m.g, Ciclev10024043m.g, Ciclev10024185m.g, Ciclev10024223m.g, Ciclev10024551m.g, Ciclev10024587m.g, Ciclev10024675m.g, Ciclev10024786m.g, Ciclev10024865m.g, Ciclev10025204m.g, Ciclev10025279m.g, Ciclev10025280m.g, Ciclev10025290m.g, Ciclev10025342m.g, Ciclev10025426m.g, Ciclev10025492m.g, Ciclev10025623m.g, Ciclev10025711m.g, Ciclev10025910m.g,
Ciclev10025935m.g, Ciclev10025941m.g, Ciclev10025952m.g, Ciclev10026005m.g, Ciclev10026007m.g, Ciclev10026058m.g, Ciclev10026292m.g, Ciclev10026517m.g, Ciclev10026558m.g, Ciclev10026691m.g, Ciclev10026873m.g, Ciclev10027015m.g, Ciclev10027114m.g, Ciclev10027196m.g, Ciclev10027441m.g, Ciclev10027558m.g, Ciclev10028058m.g, Ciclev10028117m.g, Ciclev10028384m.g, Ciclev10028405m.g, Ciclev10028617m.g, Ciclev10028691m.g, Ciclev10028764m.g, Ciclev10028796m.g, Ciclev10029402m.g,
Ciclev10029464m.g, Ciclev10029494m.g, Ciclev10029663m.g, Ciclev10029782m.g, Ciclev10030157m.g, Ciclev10030170m.g, Ciclev10030193m.g, Ciclev10030198m.g, Ciclev10030482m.g, Ciclev10030659m.g, Ciclev10030927m.g, Ciclev10030988m.g, Ciclev10031076m.g, Ciclev10031101m.g, Ciclev10031134m.g, Ciclev10031163m.g, Ciclev10031419m.g, Ciclev10031447m.g, Ciclev10031476m.g, Ciclev10031652m.g, Ciclev10031760m.g, Ciclev10031955m.g, Ciclev10032000m.g, Ciclev10032018m.g, Ciclev10032026m.g,
Ciclev10032152m.g, Ciclev10032293m.g, Ciclev10032361m.g, Ciclev10032404m.g, Ciclev10032412m.g, Ciclev10032914m.g, Ciclev10032927m.g, Ciclev10032944m.g, Ciclev10033123m.g, Ciclev10033233m.g, Ciclev10033243m.g, Ciclev10033350m.g, Ciclev10033495m.g, Ciclev10033567m.g, Ciclev10033597m.g, Ciclev10033628m.g, Ciclev10033824m.g, Ciclev10033889m.g

Regulon: Ciclev10026023m.g targets
